Malonyl-CoA biosynthesis in Sunxiuqinia dokdonensis

Class: Lipid metabolism. Proteins placed by automatic annotation (unreviewed entries).

Other members. Genes: NC99_03730 (A0A0L8VF50)
